Pathway: Oxidative phosphorylation - Petrotoga mobilis
KEGG pathway pmo00190
Organism: Petrotoga mobilis (Prokaryotes > Bacteria > Thermotogota > Petrotoga)
Derived from the reference map by orthology, which does not show that the pathway is active here.
Class: Metabolism > Energy metabolism

Reactions
- Ubiquinone + NADH + H+ => Ubiquinol + NAD+. Ubiquinone + NADH + H+ + 4 H+ <=> Ubiquinol + NAD+ + 4 H+ (R11945, EC 7.1.1.2). Catalysed by NADH-quinone oxidoreductase subunit B: Pmob_0888; NADH-quinone oxidoreductase subunit C: Pmob_0887; NADH-quinone oxidoreductase subunit D: Pmob_0886; NADH-quinone oxidoreductase subunit E: Pmob_1151; NADH-quinone oxidoreductase subunit F: Pmob_1150; NADH-quinone oxidoreductase subunit G: Pmob_0723; NADH-quinone oxidoreductase subunit H: Pmob_0889; NADH-quinone oxidoreductase subunit N: Pmob_0891.

Other genes on the map
- Pmob_0747: ATP synthase F1, alpha subunit [K02111; EC 7.1.2.2, 7.2.2.1]
- Pmob_0745: ATP synthase F1, beta subunit [K02112; EC 7.1.2.2, 7.2.2.1]
- Pmob_0746: ATP synthase F1, gamma subunit [K02115]
- Pmob_0748: ATP synthase F1, delta subunit [K02113]
- Pmob_0744: ATP synthase F1, epsilon subunit [K02114]
- Pmob_0751: ATP synthase F0, A subunit [K02108]
- Pmob_0749: ATP synthase F0, B subunit [K02109]
- Pmob_0750: ATP synthase F0, C subunit [K02110]
- Pmob_0464: Polyphosphate kinase [K00937; EC 2.7.4.1]

Modules complete in this genome
- F-type ATPase, prokaryotes and chloroplasts (M00157)
